Organism: Tenacibaculum todarodis. Proteins placed by automatic annotation (unreviewed entries).

Sub-pathway: phosphatidylethanolamine from CDP-diacylglycerol
Step 2 of 2: phosphatidylserine decarboxylase (EC 4.1.1.65). Genes: psd (LPB136_09840, A0A1L3JKH1)
  a 1,2-diacyl-sn-glycero-3-phospho-L-serine + H(+) = a 1,2-diacyl-sn-glycero-3-phosphoethanolamine + CO2 [RHEA:20828]

Pathway: phosphatidylethanolamine biosynthesis (phospholipid metabolism) in Tenacibaculum todarodis.
